A KEGG organism pathway
Organism: Pyrus x bretschneideri (Chinese white pear) (Eukaryotes > Plants > Eudicots > Rose family)
Genes are placed on KEGG's reference pathway by orthology. The organism may not use every step.

## Reactions
* O-1-Alk-1-enyl-2-acyl-sn-glycero-3-phosphoethanolamine => 1-(1-Alkenyl)-sn-glycero-3-phosphoethanolamine. O-1-Alk-1-enyl-2-acyl-sn-glycero-3-phosphoethanolamine + H2O <=> 1-(1-Alkenyl)-sn-glycero-3-phosphoethanolamine + Carboxylate (R07379, EC 3.1.1.4). Catalysed by secretory phospholipase A2: 103931618, 103939520, 103937452, 103937453, 103959387; TAG lipase / steryl ester hydrolase / phospholipase A2 / LPA acyltransferase: 103940227, 103933970; cytosolic phospholipase A2: 103942742.
* O-1-Alk-1-enyl-2-acyl-sn-glycero-3-phosphoethanolamine => 1-Alkenyl-2-acylglycerol. O-1-Alk-1-enyl-2-acyl-sn-glycero-3-phosphoethanolamine + H2O <=> 1-Alkenyl-2-acylglycerol + Ethanolamine phosphate (R07381, EC 3.1.4.3). Catalysed by phospholipase C: 103939988, 103931646, 103939231, 103950000, 103929562, 103960753, 103964042, 103963201, 103951689, 103951688.
* O-1-Alk-1-enyl-2-acyl-sn-glycero-3-phosphoethanolamine <=> 1-Alkenyl-2-acylglycerol. O-1-Alk-1-enyl-2-acyl-sn-glycero-3-phosphoethanolamine + CMP <=> 1-Alkenyl-2-acylglycerol + CDP-ethanolamine (R07384, EC 2.7.8.1). Catalysed by ethanolaminephosphotransferase: 103965009, 103956232.
* O-1-Alk-1-enyl-2-acyl-sn-glycero-3-phosphoethanolamine => 2-Acyl-1-(1-alkenyl)-sn-glycero-3-phosphate. O-1-Alk-1-enyl-2-acyl-sn-glycero-3-phosphoethanolamine + H2O <=> 2-Acyl-1-(1-alkenyl)-sn-glycero-3-phosphate + Ethanolamine (R07385, EC 3.1.4.4). Catalysed by phospholipase D1/2: 103927338, 103939953, 103930592, 103946698, 103946322, 103934099, 103953430, 103942113, 103929621, 103953941, 103955263, 103960470, 103958326, 103959370, 103966454, 103966461, 103957160, 103936695; phospholipase D3/4: 103953646.
* 1-Organyl-2-lyso-sn-glycero-3-phosphocholine => 2-Acetyl-1-alkyl-sn-glycero-3-phosphocholine. Acetyl-CoA + 1-Organyl-2-lyso-sn-glycero-3-phosphocholine <=> CoA + 2-Acetyl-1-alkyl-sn-glycero-3-phosphocholine (R03437, EC 2.3.1.67). Catalysed by lysophosphatidylcholine acyltransferase / lyso-PAF acetyltransferase: 103954506, 103955409, 103955486, 103964660; lysophospholipid acyltransferase: 103936150, 103931841, 103954094, 103954096, 103966482.
* 1-Organyl-2-lyso-sn-glycero-3-phosphocholine => 1-Radyl-2-acyl-sn-glycero-3-phosphocholine. Acyl-CoA + 1-Organyl-2-lyso-sn-glycero-3-phosphocholine <=> CoA + 1-Radyl-2-acyl-sn-glycero-3-phosphocholine (R03438, EC 2.3.1.23). Catalysed by lysophosphatidylcholine acyltransferase / lyso-PAF acetyltransferase: 103954506, 103955409, 103955486, 103964660.
* 1-Radyl-2-acyl-sn-glycero-3-phosphocholine => 1-Organyl-2-lyso-sn-glycero-3-phosphocholine. 1-Radyl-2-acyl-sn-glycero-3-phosphocholine + H2O <=> 1-Organyl-2-lyso-sn-glycero-3-phosphocholine + Carboxylate (R07387, EC 3.1.1.4). Catalysed by secretory phospholipase A2: 103931618, 103939520, 103937452, 103937453, 103959387; TAG lipase / steryl ester hydrolase / phospholipase A2 / LPA acyltransferase: 103940227, 103933970; cytosolic phospholipase A2: 103942742.
* 1-Alkyl-2-acylglycerol => 1-Alkyl-2-acylglycerophosphoethanolamine. CDP-ethanolamine + 1-Alkyl-2-acylglycerol <=> CMP + 1-Alkyl-2-acylglycerophosphoethanolamine (R06364, EC 2.7.8.1). Catalysed by ethanolaminephosphotransferase: 103965009, 103956232.

The pathway described above: Ether lipid metabolism - Pyrus x bretschneideri (Chinese white pear)
KEGG pathway pxb00565
Class: Metabolism > Lipid metabolism
